Lelliottia_amnigena_S37_bc37_testmultiplegenomes (TheMEMOLab/SalmonMicrobialGenomeAtlas_SMGA): Fructose and mannose metabolism
Organism: Lelliottia amnigena
13 reactions and 16 genes.

- D-Fructose 1-phosphate <-> Dihydroxyacetone phosphate + D-Glyceraldehyde in the cytosol. D-Fructose 1-Phosphate D-Glyceraldehyde-3-Phosphate-Lyase (EC 4.1.2.13), encoded by Lelliottia_amnigena_S37_bc37__testmultiplegenomes.RAST.CDS.5858.
- L-Rhamnulose 1-phosphate <-> Dihydroxyacetone phosphate + (S)-lactaldehyde in the cytosol. Rhamnulose-1-phosphate aldolase (EC 4.1.2.19), encoded by Lelliottia_amnigena_S37_bc37__testmultiplegenomes.RAST.CDS.1804.
- D-Mannitol 1-phosphate + NAD+ <-> D-Fructose 6-phosphate + H+ + NADH in the cytosol. mannitol-1-phosphate 5-dehydrogenase (EC 1.1.1.17), encoded by Lelliottia_amnigena_S37_bc37__testmultiplegenomes.RAST.CDS.1476.
- D-Mannose 6-phosphate <-> D-Fructose 6-phosphate in the cytosol. Mannose-6-Phosphate Isomerase (EC 5.3.1.8), encoded by Lelliottia_amnigena_S37_bc37__testmultiplegenomes.RAST.CDS.3177.
- GDP + H+ + D-Mannose 1-phosphate -> GDP-alpha-D-mannose(2-) + phosphate in the cytosol. Mannose-1-Phosphate Guanylyltransferase (GDP) (EC 2.7.7.22), encoded by Lelliottia_amnigena_S37_bc37__testmultiplegenomes.RAST.CDS.4778.
- GDP-alpha-D-mannose(2-) -> GDP-4-dehydro-6-deoxy-alpha-D-mannose(2-) + H2O in the cytosol. GDP-D-Mannose Dehydratase (EC 4.2.1.47), encoded by Lelliottia_amnigena_S37_bc37__testmultiplegenomes.RAST.CDS.4782.
- GDP-4-dehydro-6-deoxy-alpha-D-mannose(2-) + H+ + NADPH -> GDP-L-fucose(2-) + NADP+ in the cytosol. GDP-L-Fucose Synthase (EC 1.1.1.271), encoded by Lelliottia_amnigena_S37_bc37__testmultiplegenomes.RAST.CDS.4781.
- H2O + mannotriose (beta-1,4) <-> D-Galactose + Melibiose in the cytosol. Alpha-galactosidase (EC 3.2.1.22), encoded by Lelliottia_amnigena_S37_bc37__testmultiplegenomes.RAST.CDS.1795.
- D-Mannose 1-phosphate <-> D-Mannose 6-phosphate in the cytosol. Phosphomannomutase (EC 5.4.2.8), encoded by Lelliottia_amnigena_S37_bc37__testmultiplegenomes.RAST.CDS.4777.
- L-Rhamnose <-> L-Rhamnulose in the cytosol. L-rhamnose isomerase (EC 5.3.1.14), encoded by Lelliottia_amnigena_S37_bc37__testmultiplegenomes.RAST.CDS.1805.
- ATP + L-Rhamnulose -> ADP + H+ + L-Rhamnulose 1-phosphate in the cytosol. rhamnulokinase (EC 2.7.1.5), encoded by Lelliottia_amnigena_S37_bc37__testmultiplegenomes.RAST.CDS.1806.
- D-glucose <-> D-Fructose in the cytosol. xylose isomerase (EC 5.3.1.5), encoded by Lelliottia_amnigena_S37_bc37__testmultiplegenomes.RAST.CDS.1450.
- ATP + D-Fructose -> ADP + D-Fructose 6-phosphate + H+ in the cytosol. Hexokinase (D-Fructose:ATP) (EC 2.7.1.1, 2.7.1.4), encoded by Lelliottia_amnigena_S37_bc37__testmultiplegenomes.RAST.CDS.3609 or Lelliottia_amnigena_S37_bc37__testmultiplegenomes.RAST.CDS.3708 or Lelliottia_amnigena_S37_bc37__testmultiplegenomes.RAST.CDS.3709 or Lelliottia_amnigena_S37_bc37__testmultiplegenomes.RAST.CDS.3610.